LPS core biosynthesis in Halodesulfovibrio marinisediminis DSM 17456

Class: Bacterial outer membrane biogenesis. Proteins placed by automatic annotation (unreviewed entries).

Member: lipid IVA 3-deoxy-D-manno-octulosonic acid transferase (EC 2.4.99.12). Genes: SAMN02745161_3052 (A0A1N6J133)
  lipid IVA (E. coli) + CMP-3-deoxy-beta-D-manno-octulosonate = alpha-Kdo-(2->6)-lipid IVA (E. coli) + CMP + H(+) [RHEA:28066]
